Organism: Sorghum bicolor
Source: MapMan bin assignment (PLAZA 5.0)

Genes assigned to this bin (1):
- LOC8085096 (preprotein translocase subunit SCY2, chloroplastic)

MapMan bin: Protein translocation > chloroplast > inner envelope Sec2 post-import insertion system > component SecY2
Identifier: 23.1.4.2
Parent bin: Protein translocation > chloroplast > inner envelope Sec2 post-import insertion system
